EMBL GEMs Bacillus mannanilyticus JCM 10596: Fatty acid activation
Organism: Bacillus mannanilyticus JCM 10596
3 reactions and 1 gene.
The model file names no subsystems; reactions are grouped by the subsystem or pathway that their identifiers have in BiGG, VMH, KEGG or MetaCyc, so a group may be only a fragment of its pathway.

- ATP + CoA + Hexadecanoate (n-C16:0) -> AMP + Palmitoyl-CoA (n-C16:0CoA) + Diphosphate in the cytosol. Fatty acid  CoA ligase  hexadecanoate (EC 6.2.1.3), encoded by WP_034681518.1.
- ATP + CoA + Hexadecenoate (n-C16:1) -> AMP + Hexadecenoyl-CoA (n-C16:1CoA) + Diphosphate in the cytosol. Fatty acid  CoA ligase  hexadecenoate, encoded by WP_034681518.1.
- ATP + CoA + Octadecenoate (n-C18:1) -> AMP + Octadecenoyl-CoA (n-C18:1CoA) + Diphosphate in the cytosol. Fatty acid  CoA ligase  octadecenoate, encoded by WP_034681518.1.